A KEGG organism pathway
Organism: Rathayibacter oskolensis (Prokaryotes > Bacteria > Actinomycetota > Rathayibacter)
The steps and any description are KEGG's general ones. This genome's genes are matched to them by orthology.

Reactions
* Acetyl-CoA => Acetoacetyl-CoA. 2 Acetyl-CoA <=> CoA + Acetoacetyl-CoA (R00238, EC 2.3.1.9). Catalysed by acetyl-CoA C-acetyltransferase: Q0F99_01625.
* 2-Phosphoglycolate => Glycolate. 2-Phosphoglycolate + H2O <=> Glycolate + Orthophosphate (R01334, EC 3.1.3.18). Catalysed by phosphoglycolate phosphatase: Q0F99_08275.
* Glycolate + Oxygen <=> Glyoxylate + Hydrogen peroxide (R00475, EC 1.1.3.15). Catalysed by glycolate dehydrogenase FAD-linked subunit: Q0F99_16240, Q0F99_16845.
* Hydrogen peroxide => Oxygen. 2 Hydrogen peroxide <=> Oxygen + 2 H2O (R00009, EC 1.11.1.6). Catalysed by catalase: Q0F99_09125.
* Glycine => Ammonia. Glycine + Tetrahydrofolate + NAD+ <=> 5,10-Methylenetetrahydrofolate + Ammonia + CO2 + NADH + H+ (R01221, EC 1.4.1.27). Catalysed by glycine cleavage system H protein: gcvH (Q0F99_00500).
* Acetyl-CoA + Oxaloacetate <=> Citrate. Citrate + CoA <=> Acetyl-CoA + H2O + Oxaloacetate (R00351, EC 2.3.3.1). Catalysed by citrate synthase: Q0F99_00415.
* (S)-Malate <=> Oxaloacetate. (S)-Malate + NAD+ <=> Oxaloacetate + NADH + H+ (R00342, EC 1.1.1.37). Catalysed by malate dehydrogenase: Q0F99_10910.
* Glycolate => Glyoxylate. Glycolate + Acceptor <=> Glyoxylate + Reduced acceptor (R00476, EC 1.1.99.14). Catalysed by glycolate dehydrogenase FAD-linked subunit: Q0F99_16240, Q0F99_16845.
* L-Glutamate => L-Glutamine. ATP + L-Glutamate + Ammonia <=> ADP + Orthophosphate + L-Glutamine (R00253, EC 6.3.1.2). Catalysed by glutamine synthetase: Q0F99_18375.
* Acetate => Acetyl-CoA. ATP + Acetate + CoA <=> AMP + Diphosphate + Acetyl-CoA (R00235, EC 6.2.1.1). Catalysed by acetyl-CoA synthetase: acs (Q0F99_08635), acs (Q0F99_13755).
* N-Formylderivatives => Formate. L-Formylkynurenine + H2O <=> Formate + L-Kynurenine (R01959, EC 3.5.1.9). Catalysed by arylformamidase: Q0F99_07300.

This pathway is Glyoxylate and dicarboxylate metabolism - Rathayibacter oskolensis.
KEGG pathway roe00630
Class: Metabolism > Carbohydrate metabolism
